Organism: Tropicimonas isoalkanivorans. Proteins placed by automatic annotation (unreviewed entries).

Other members. Genes: SAMN04488094_11515 (A0A1I1PH80)

Pathway: urate degradation (purine metabolism) in Tropicimonas isoalkanivorans.
